86105.3 (emmamglass/ProbioticsAndWomensHealth): Reactions with no subsystem
Organism: Candidatus Jidaibacter acanthamoebae
93 reactions and 59 genes.
Identifiers like eaa:I862_03665 are KEGG genes, often of other species, which seem to stand in for this genome's matching genes.

1. dTDPglucose 4-epimerase (rxn32605_c), EC 5.1.3.2
   dTDPglucose ⇌ dTDP-galactose  (cytosol)
   Genes: eaa:I862_03665 or psv:PVLB_06620

2. NADH:(quinone-acceptor) oxidoreductase (rxn06429_c), EC 1.6.5.2
   Vitamin K + NADH + H+ ⇌ Reduced Vitamin K + NAD  (cytosol)
   Genes: eaa:I862_01535 or eaa:I862_06650

3. Pled (rxn26310_c), EC 2.7.7.65
   2 GTP ⇌ cdiGMP + 2 PPi + 2 H+  (cytosol)
   Genes: dto:TOL2_C38020 or mbu:Mbur_2108 or mai:MICA_2186 or mls:MSLAZ_1145 or mpy:Mpsy_3013 or dsf:UWK_03521 or eaa:I862_02625 or rcc:RCA_01295 or mfz:AOB57_012800

4. Phosphodiesterase (Misleading) (rxn26073_c), EC 3.1.4.52
   H2O + cdiGMP ⇌ 5'-Phosphoguanylyl(3'->5')guanosine + H+  (cytosol)
   Genes: gxl:H845_206

5. N-Acetylmuramoyl-Ala amidohydrolase (rxn02875_c), EC 3.5.1.28
   N-Acetylmuramoyl-Ala + H2O ⇌ N-Acetyl-D-muramoate + L-Alanine  (cytosol)
   Genes: eaa:I862_03075

6. Protein biosynthesis (protein_rxn)
   0.5 L-Asparagine + 0.5 L-Threonine + 0.05 L-Tryptophan + 0.5 L-Alanine + 0.25 L-Arginine + 0.5 L-Aspartate + 0.05 L-Cysteine + 0.25 L-Glutamine + 0.5 L-Glutamate + 0.5 Glycine + 0.05 L-Histidine + 0.5 L-Isoleucine + 0.5 L-Leucine + 0.5 L-Lysine + 0.25 L-Methionine + 0.5 L-Phenylalanine + 0.25 L-Proline + 0.5 L-Serine + 0.25 L-Tyrosine + 0.5 L-Valine + H2O + 20 ATP → Protein biosynthesis + 20 ADP + 20 Phosphate  (cytosol)

7. Biomass Reaction (biomass_GmPos)
   0.4 Protein biosynthesis + 0.15 RNA transcription + 0.05 DNA replication + 0.05 Lipid + 0.2 Cell Wall polymer + 0.2 Cofactor Pool + 20 H2O + 20 ATP → Biomass + 20 ADP + 20 Phosphate  (cytosol)

8. O3-Acetyl-L-serine acetate-lyase (adding hydrogen sulfide) (rxn33241_c), EC 2.5.1.47, 2.5.1.49
   H2S2O3 + O-Acetyl-L-serine + trdrd ⇌ Acetate + Sulfite + trdox + H+ + L-Cysteine  (cytosol)
   Genes: lyj:FKV23_03720

9. Hydrogen Sulfide Nadp Oxidoreductase (rxn31408_c)
   3 H2O + NADP + H2S ⇌ NADPH + 5 H+ + Sulfite  (cytosol)

10. phosphopantothenate-cysteine ligase (rxn10003_c)
   CTP + L-Cysteine + 4-phosphopantothenate → Phosphate + H+ + CDP + (R)-4'-Phosphopantothenoyl-L-cysteine  (cytosol)

11. 3'(2'),5'-BISPHOSPHATE-NUCLEOTIDASE-RXN (rxn32810_c), EC 3.1.3.7
   Adenosine 3-5-bisphosphate + H2O → Phosphate + AMP  (cytosol)
   Genes: dal:Dalk_2742 or eaa:I862_00920 or kst:KSMBR1_2007

12. Se-Adenosylselenohomocysteine hydrolase (rxn03378_c), EC 3.3.1.1
   Se-Adenosylselenohomocysteine + H2O ⇌ Selenohomocysteine + Adenosine  (cytosol)
   Genes: stl:stu0293 or fri:FraEuI1c_4633

13. ubiquinol:O2 oxidoreductase (rxn16346_c), EC 1.10.3.10, 1.10.3.11
   O2 + 2 QH2 ⇌ 2 H2O + 2 Q  (cytosol)
   Genes: eaa:I862_02525

14. Monocarboxylic acid amide amidohydrolase (rxn06522_c), EC 3.5.1.4
   Monocarboxylic acid amide + H2O ⇌ NH3 + Carboxylic acid  (cytosol)
   Genes: vei:Veis_0353 or lagg:B0E33_10030

15. (FeFe)-hydrogenase (rxn35454_c), EC 1.12.7.2, 1.12.99.-
   2 H+ + 2 Reducedferredoxin ⇌ H2 + 2 Oxidizedferredoxin  (cytosol)
   Genes: atm:ANT_22050 or emi:Emin_1130

16. E 4 Hydroxy 3 Methylbut 2 En 1 Yl Diphosphate Oxidized Ferredoxin Oxidoreductase Hydrating (rxn31548_c)
   10 H+ + 5 2-C-methyl-D-erythritol2-4-cyclodiphosphate + 2 Reducedferredoxin ⇌ 5 H2O + 5 1-Hydroxy-2-methyl-2-butenyl 4-diphosphate + 2 Oxidizedferredoxin  (cytosol)

17. rxn41598_c, EC 1.18.6.2
   40 H2O + 40 ATP + N2 + 12 Reduced-ferredoxins ⇌ 40 ADP + 40 Phosphate + 2 NH3 + 26 H+ + 3 H2 + 12 Oxidized-ferredoxins  (cytosol)

18. ATP:N-acetyl-D-glucosamine 1-phosphotransferase (rxn15882_c), EC 2.7.1.162
   N-Acetyl-beta-D-glucosamine + ATP ⇌ 2-acetamido-2-deoxy-1-O-phosphonato-alpha-D-glucopyranose + ADP + H+  (cytosol)
   Genes: labp:FJ695_01545 or ecog:FIV45_00980 or eaa:I862_00685

19. Aconitate Hydratase, Glyoxysome (rxn35518_c), EC 4.2.1.3
   Citrate ⇌ Isocitrate  (cytosol)
   Genes: eaa:I862_01050 or hyf:DTO96_101282

20. ATP:adenylylsulfate 3'-phosphotransferase (rxn03372_c), EC 2.7.1.25
   Adenylylselenate + ATP ⇌ 3'-Phosphoadenylylselenate + ADP + H+  (cytosol)
   Genes: gur:Gura_3828 or azz:DEW08_13305 or pla:Plav_3064 or bju:BJ6T_83700 or rha:RHA1_ro01267

21. [enzyme]-S-sulfanylcysteine:tRNA-uridine sulfurtransferase(ATP-hydrolysing) (rxn14132_c), EC 2.8.1.4
   tRNA uridine + C15812 + ATP ⇌ tRNA containing s2U + C15811 + PPi + AMP  (cytosol)
   Genes: eaa:I862_06595

22. Atp:L-Selenomethione S-Adenosyltransferase (rxn03264_c), EC 2.5.1.6
   Selenomethionine + H2O + ATP ⇌ Se-Adenosylselenomethionine + Phosphate + PPi + H+  (cytosol)
   Genes: eaa:I862_03955

23. Dihydrolipoamide Dehydrogenase (rxn38078_c), EC 1.8.1.4
   Dihydrolipoamide + NAD ⇌ NADH + H+ + Lipoamide  (cytosol)
   Genes: eaa:I862_00755 or eaa:I862_05115

24. 3-Methyl-2-Oxobutanoate:Lipoamide Oxidoreductase(Decarboxylating And Acceptor-2-Methylpropanoylating) (rxn30541_c), EC 1.2.4.4
   3-Methyl-2-oxobutanoate + Lipoamide + H+ → S-(2-Methylpropionyl)-dihydrolipoamide + CO2  (cytosol)
   Genes: ara:Arad_3395

25. 2-oxoisovalerate dehydrogenase, putative / 3-methyl-2-oxobutanoate dehydrogenase, putative / branched-chain alpha-keto acid dehydrogenase E1 alpha subunit, putative (rxn31250_c), EC 1.2.4.4
   2-Oxo-3-methylvalerate + H+ + Lipoamide ⇌ S-(2-Methylbutanoyl)-dihydrolipoamide + CO2  (cytosol)
   Genes: ara:Arad_3395

26. PYRUVATEDECARB-RXN (rxn38276_c), EC 1.2.4.1
   Pyruvate + H+ + Lipoamide → S-Acetyldihydrolipoamide + CO2  (cytosol)
   Genes: eaa:I862_06645 or eaa:I862_06655

27. UDP-N-acetyl-D-glucosamine:protein-O-beta-N-acetyl-D-glucosaminyl transferase (rxn16520_c), EC 2.4.1.255
   [Protein]-L-serine + UDP-N-acetylglucosamine ⇌ [Protein]-3-O-(N-acetyl-D-glucosaminyl)-L-serine + UDP  (cytosol)
   Genes: bpdz:BBN53_08670

28. 4-(phosphonooxy)threonine:NAD oxidoreductase (rxn11663_c), EC 1.1.1.262
   NAD + 4-(Phosphonooxy)-threonine → NADH + CO2 + 3-Amino-2-oxopropyl phosphate  (cytosol)
   Genes: rhj:HZY79_12550

29. 1.3.1.10-RXN (rxn37889_c), EC 1.3.1.104, 1.3.1.39
   Acyl-[acyl-carrier protein] + NADP ⇌ trans-2,3-Dehydroacyl-[acyl-carrier protein] + NADPH + H+  (cytosol)
   Genes: lcj:NCTC11976_02509 or eaa:I862_05595

30. Udp Glucose Nad 6 Oxidoreductase (rxn31394_c)
   H2O + NAD + UDP-glucose → NADH + 4 H+ + UDPglucuronate  (cytosol)
   Genes: eaa:I862_00260

31. Alpha-D-Glucuronate:N-Acetyl-Beta-D-Galactosaminyl-(1->4)-Beta-D-Glucuronosyl-Proteoglycan 3-Beta-Glucuronosyltransferase (rxn07241_c), EC 2.4.1.226
   N-Acetyl-beta-D-galactosaminyl-(1->4)-beta-D- glucuronosylproteoglycan + UDPglucuronate ⇌ beta-D-Glucuronosyl-(1->3)-N-acetyl-beta-D-galactosaminyl-(1->4)- beta-D-glucuronosylproteoglycan + UDP  (cytosol)
   Genes: this:HZT40_01845

32. Protein N6 Octanoyl Lysine Sulfur Sulfurtransferase (rxn31528_c)
   2 S + S-Adenosyl-L-methionine + Protein N6-(octanoyl)lysine ⇌ 5'-Deoxyadenosine + Protein N6-(lipoyl)lysine + L-Methionine + H+  (cytosol)
   Genes: eaa:I862_05745

33. tRNA containing 5-carboxymethylaminomethyl-2-thiouridine:oxygenoxidoreductase (rxn13976_c), EC 1.5.3.-
   tRNA containing cnm5s2U + H2O + O2 ⇌ Glyoxalate + tRNA containing 5-aminomethyl-2-thiouridine + H2O2  (cytosol)
   Genes: eaa:I862_01295

34. S-adenosyl-L-methionine:tRNA 5-methylaminomethyl-2-thiouridinemethyltransferase (rxn14216_c), EC 2.1.1.61
   tRNA containing 5-aminomethyl-2-thiouridine + S-Adenosyl-L-methionine ⇌ tRNA containing 5-methylaminomethyl-2-thiouridylate + S-Adenosyl-homocysteine + H+  (cytosol)
   Genes: eaa:I862_01295

35. precorrin-6Y C5,15-methyltransferase (decarboxylating) (rxn04051_c), EC 2.1.1.132
   Cobalt-precorrin 6B + 2 S-Adenosyl-L-methionine ⇌ Cobalt-precorrin 8 + CO2 + 2 S-Adenosyl-homocysteine + H+  (cytosol)
   Genes: pbq:C3V37_02295

36. Udp-N-Acetyl-D-Galactosamine:D-Glucuronyl-N-Acetyl-1,3-Beta-D-Galactosaminylproteoglycan Beta-1,4-N-Acetylgalactosaminyltransferase (rxn06741_c), EC 2.4.1.175
   D-Glucuronyl-N-acetyl-1,3-beta-D-galactosaminylproteoglycan + UDP-N-acetyl-D-galactosamine ⇌ N-Acetyl-beta-D-galactosaminyl-1,4-beta-D-glucuronyl-N-acetyl-1,3- beta-D-galactosaminylproteoglycan + UDP  (cytosol)
   Genes: this:HZT40_01845

37. rxn03282 (rxn03282_c), EC 1.1.1.1
   5beta-Cholestane-3alpha,7alpha,26-triol + NAD ⇌ 3alpha,7alpha-Dihydroxy-5beta-cholestan-26-al + NADH + H+  (cytosol)
   Genes: bcf:bcf_17305 or lil:LA_0325

38. tRNA-guanine:queuine tRNA-ribosyltransferase (rxn06485_c), EC 2.4.2.29
   Base Q + tRNA guanine ⇌ tRNA queuine + Guanine  (cytosol)
   Genes: eaa:I862_00450

39. (5-L-Glutamyl)-Peptide:Se-Methylselenocysteine 5-Glutamyltransferase (rxn06817_c), EC 2.3.2.2
   Se-Methylselenocysteine + (5-L-Glutamyl)-peptide ⇌ 5-L-Glutamyl-Se-methylselenocysteine + Peptide  (cytosol)
   Genes: hpaz:K756_11830

40. gamma-glutamyltranspeptidase family protein (rxn31675_c), EC 2.3.2.2
   Leukotriene C4 + H2O ⇌ LTD4 + 2-Aminoglutaric acid  (cytosol)
   Genes: hpaz:K756_11830

41. Gamma Glutamyl Beta Aminopropiononitrile Amidohydrolase (rxn31443_c)
   2-Aminoglutaric acid + H+ + L-3-Cyanoalanine → gamma-Glutamyl-3-aminopropiononitrile + H2O + CO2  (cytosol)
   Genes: hpaz:K756_11830

42. Cytochrome C Oxidase (rxn33884_c), EC 1.7.2.1, 1.9.3.1
   O2 + 4 H+ + 4 Cytochrome c2+ ⇌ 2 H2O + 4 Cytochrome c3+  (cytosol)
   Genes: hhy:Halhy_4875

43. Ferrocytochrome C Oxygen Oxidoreductase (rxn31385_c)
   3 O2 + 12 H+ + 4 Cytochrome c2+ ⇌ 6 H2O + 4 Cytochrome c3+  (cytosol)

44. CTP:tRNA cytidylyltransferase (rxn16221_c), EC 2.7.7.72
   tRNA with a 3' cytidine + CTP ⇌ tRNA with a 3' CC + PPi + H+  (cytosol)
   Genes: bme:BMEI0463

45. ATP:tRNA adenylyltransferase (rxn16223_c), EC 2.7.7.72
   tRNA with a 3' CC + ATP ⇌ tRNA with a 3' CCA end + PPi + H+  (cytosol)
   Genes: bme:BMEI0463

46. Plastoquinol:oxidized-plastocyanin oxidoreductase (rxn12059_c), EC 1.10.9.1
   Plastoquinol-9 + 2 Oxidized plastocyanin ⇌ Plastoquinone A + 2 Reduced plastocyanin + 2 H+  (cytosol)
   Genes: hhg:XM38_031430

47. Plastoquinol:oxidized-plastocyanin oxidoreductase (rxn11995_c), EC 1.10.9.1
   Plastoquinol-1 + 2 Oxidized plastocyanin ⇌ Plastoquinone-1 + 2 H+ + 2 Reduced plastocyanin  (cytosol)
   Genes: hhg:XM38_031430

48. Cofactor Pool (cofactor_rxn)
   0.005 Folate + 0.005 Mn2+ + 0.005 Na+ + 0.005 Ca2+ + 0.005 K+ + 0.005 BIOT + 0.005 PAN + 0.005 Pyridoxol + 0.005 Nicotinamide + 0.005 ABEE + 0.005 Riboflavin + 0.005 Thiamin + 0.005 Co2+ + 0.005 Mg + 0.005 Fe2+ + 0.005 Cl- + 0.005 Acetyl-CoA + 0.0005 CoA + 0.0005 FAD + 0.005 NAD + 0.005 NADH + 0.005 NADP + 0.005 NADPH + 0.005 ATP + 0.005 ADP + 0.5 Phosphate + 0.005 PPi + 0.005 GTP + 0.005 GDP → Cofactor Pool  (cytosol)

49. Fatty acid oxidation (octadecanoate) (rxn10106_c)
   8 NADH + PPi + AMP + 9 Acetyl-CoA + 9 H+ + 8 FADH2 → ocdca + 8 H2O + ATP + 8 NAD + 9 CoA + 8 FAD  (cytosol)

50. Phospholipase A2 (phosphatidate, n-C18:0) (periplasm) (rxn09149_c), EC 3.1.1.4
   1,2-dioctadecanoyl-sn-glycerol 3-phosphate + H2O ⇌ 1-octadecanoyl-sn-glycerol 3-phosphate + 2 H+ + ocdca  (cytosol)

51. Lysophospholipase L1 (2-acylglycerophosphotidate, n-C18:0) (periplasm) (rxn08801_c), EC 3.1.1.5
   H2O + 1-octadecanoyl-sn-glycerol 3-phosphate ⇌ H+ + Glycerol-3-phosphate + ocdca  (cytosol)

52. Lysophospholipase L2 (2-acylglycerophosphotidate, n-C14:0) (rxn08818_c), EC 3.1.1.5
   2-tetradecanoyl-sn-glycerol 3-phosphate + H2O ⇌ Myristic acid + 2 H+ + Glycerol-3-phosphate  (cytosol)

53. Phosphatidylglycerol synthase (n-C14:0) (rxn09109_c), EC 2.7.8.5
   CDP-1,2-ditetradecanoylglycerol + Glycerol-3-phosphate ⇌ Phosphatidylglycerophosphate ditetradecanoyl + CMP  (cytosol)

54. Lipid composition (lipid_rxn)
   0.005 Phosphatidylglycerophosphate dihexadecanoyl + 0.005 Phosphatidylglycerol dioctadecanoyl + 0.005 Phosphatidylglycerophosphate ditetradecanoyl + 0.005 Diglucosyl-1,2 dipalmitoylglycerol + 0.005 Diglucosyl-1,2 dimyristoylglycerol + 0.005 Monoglucosyl-1,2 dipalmitoylglycerol + 0.005 Monoglucosyl-1,2 dimyristoylglycerol → Lipid  (cytosol)

55. Phosphatidylglycerol synthase (n-C16:0) (rxn09111_c), EC 2.7.8.5
   Glycerol-3-phosphate + CDP-1,2-dihexadecanoylglycerol ⇌ CMP + Phosphatidylglycerophosphate dihexadecanoyl  (cytosol)

56. Lysophospholipase L2 (2-acylglycerophosphotidate, n-C16:0) (rxn08820_c), EC 3.1.1.5
   H2O + 2-hexadecanoyl-sn-glycerol 3-phosphate ⇌ 2 H+ + Glycerol-3-phosphate + Palmitate  (cytosol)

57. Phospholipase A1 (phosphatidate, n-C16:0) (periplasm) (rxn09126_c), EC 3.1.1.32
   H2O + 1,2-dihexadecanoyl-sn-glycerol 3-phosphate ⇌ 2-hexadecanoyl-sn-glycerol 3-phosphate + H+ + Palmitate  (cytosol)

58. Phospholipase A1 (phosphatidate, n-C14:0) (periplasm) (rxn09124_c), EC 3.1.1.32
   1,2-ditetradecanoyl-sn-glycerol 3-phosphate + H2O ⇌ H+ + Myristic acid + 2-tetradecanoyl-sn-glycerol 3-phosphate  (cytosol)

59. CDP-Diacylglycerol pyrophostatase (n-C16:0) (rxn08202_c), EC 3.6.1.26
   CDP-1,2-dihexadecanoylglycerol + H2O ⇌ 1,2-dihexadecanoyl-sn-glycerol 3-phosphate + CMP + H+  (cytosol)

60. diacylglycerol kinase (n-C16:0) (rxn34879_c), EC 2.7.1.107
   1,2-Diacyl-sn-glycerol dihexadecanoyl + ATP ⇌ ADP + 1,2-dihexadecanoyl-sn-glycerol 3-phosphate  (cytosol)

61. 2-methyl-branched-chain-acyl-CoA:NAD+ 2-oxidoreductase (rxn02267_c), EC 1.3.1.52
   2-Methylbutyryl-CoA + NAD ⇌ Tiglyl-CoA + NADH + H+  (cytosol)

62. 3-hydroxyisovaleryl-CoA hydratase (rxn48118_c)
   3-Hydroxyisovaleryl-CoA ⇌ H2O + Tiglyl-CoA  (cytosol)

63. rxn40643_c, EC 1.14.14.47
   4 O2 + 2 L-Arginine + 4 H+ + 3 Reduced-flavodoxins ⇌ 2 Citrulline + 4 H2O + 2 NO + 3 Oxidized-flavodoxins  (cytosol)

64. Nitric Oxide,Nad(P)H:Oxygen Oxidoreductase (rxn20769_c), EC 1.14.12.17
   NADH-P-OR-NOP + 2 O2 + 2 NO ⇌ NAD(P)+ + H+ + 2 Nitrate  (cytosol)

65. 4-Aminobenzoate Hydroxylase (rxn18920_c), EC 1.14.13.27
   O2 + 2 H+ + ABEE + NADH-P-OR-NOP ⇌ H2O + CO2 + p-Aminophenol + NAD(P)+  (cytosol)

66. DNA replication (dna_rxn)
   dATP + 0.5 dCTP + TTP + 0.5 dGTP + 4 ATP + H2O → DNA replication + 4 ADP + 4 Phosphate + PPi  (cytosol)

67. nitrite oxidase (rxn14184_c)
   O2 + 2 Nitrite → 2 H+ + 2 Nitrate  (cytosol)

68. RNA transcription (rna_rxn)
   0.5 CTP + 0.5 UTP + 2 ATP + 0.5 GTP + H2O → RNA transcription + 2 ADP + 2 Phosphate + PPi  (cytosol)

69. Deoxycytidine kinase (rxn38868_c), EC 2.7.1.74
   ATP + Deoxycytidine → H+ + dCMP + dGDP  (cytosol)

70. Deoxycytidine kinase (rxn38867_c), EC 2.7.1.74
   dGTP + Deoxycytidine ⇌ ADP + H+ + dCMP  (cytosol)

71. Teichoic acid biosynthesis (teichoicacid_rxn)
   N-Acetyl-beta-D-mannosaminyl-1,4-N-acetyl-D- glucosaminyldiphosphoundecaprenol + CDPglycerol → Teichoic acid + CMP  (cytosol)

72. Gram positive cell wall biosynthesis (GmPos_cellwall)
   0.05 Teichoic acid + 1.5 generic peptidoglycan (mass) → Cell Wall polymer  (cytosol)

73. Fatty acid oxidation (n-C16:0) (rxn10104_c)
   7 NADH + PPi + AMP + 8 Acetyl-CoA + 8 H+ + 7 FADH2 → 7 H2O + ATP + 7 NAD + 8 CoA + 7 FAD + Palmitate  (cytosol)

74. L-homocysteine hydrogen-sulfide-lyase (rxn14246_c), EC 4.4.1.2
   Homocysteine ⇌ 2-Aminobut-2-enoate + H+ + H2S  (cytosol)

75. Sodium Pump (rxn18910_c), EC 3.6.3.9, 7.2.2.l
   2 K+ [extracellular] + H2O [extracellular] + ATP [cytosol] + 3 Na+ [extracellular] ⇌ ADP [cytosol] + Phosphate [cytosol] + H+ [cytosol] + 2 K+ [cytosol] + 3 Na+ [cytosol]

76. Peptidoglycan synthesis (peptidoglycan_rxn)
   Undecaprenyl-diphospho-N-acetylmuramoyl-(N-acetylglucosamine)-L-alanyl-gamma-D-glutamyl-L-lysyl-D-alanyl-D-alanine + Undecaprenyl-diphospho-N-acetylmuramoyl--N-acetylglucosamine-L-ala-D-glu-meso-2-6-diaminopimeloyl-D-ala-D-ala + 4 ATP + H2O → generic peptidoglycan (mass) + Bactoprenyl diphosphate + 0.5 D-Alanine + 4 ADP + 4 Phosphate  (cytosol)

77. Glutamyl-tRNA Reductase (rxn34011_c), EC 1.2.1.70, 6.1.1.17
   8 ATP + 8 NADPH + 8 L-Glutamate → 8 NADP + 8 PPi + 8 AMP + 8 L-Glutamate1-semialdehyde  (cytosol)

78. CDP-Diacylglycerol pyrophostatase (n-C14:0) (rxn08200_c), EC 3.6.1.26
   CDP-1,2-ditetradecanoylglycerol + H2O ⇌ CMP + H+ + 1,2-ditetradecanoyl-sn-glycerol 3-phosphate  (cytosol)

79. diacylglycerol kinase (n-C14:0) (rxn08295_c), EC 2.7.1.107
   ATP + 1,2-Diacyl-sn-glycerol ditetradecanoyl ⇌ ADP + 1,2-ditetradecanoyl-sn-glycerol 3-phosphate  (cytosol)

80. acyl-CoA dehydrogenase (isovaleryl-CoA) (rxn13659_c), EC 1.3.99.10
   NAD + Isovaleryl-CoA ⇌ NADH + H+ + Dimethylacryloyl-CoA  (cytosol)

81. rxn11036 (rxn11036_c)
   H2O + ATP + CO2 + Dimethylacryloyl-CoA → 3-Methylglutaconyl-CoA + ADP + Phosphate + 2 H+  (cytosol)

82. myristoyl-UDP-glucosyltransferase (monoglucosyl) (rxn10281_c)
   1,2-Diacyl-sn-glycerol ditetradecanoyl + UDP-glucose ⇌ UDP + Monoglucosyl-1,2 dimyristoylglycerol  (cytosol)

83. myristoyl-UDP-glucosyltransferase (diglucosyl) (rxn10272_c)
   Monoglucosyl-1,2 dimyristoylglycerol + UDP-glucose ⇌ Diglucosyl-1,2 dimyristoylglycerol + UDP  (cytosol)

84. L-Aspartate:ammonia ligase (ADP-forming) (rxn00339_c), EC 6.3.1.4
   ATP + NH3 + L-Aspartate → L-Asparagine + ADP + Phosphate + H+  (cytosol)

85. palmitoyl-UDP-glucosyltransferase (monoglucosyl) (rxn10280_c)
   UDP-glucose + 1,2-Diacyl-sn-glycerol dihexadecanoyl ⇌ UDP + Monoglucosyl-1,2 dipalmitoylglycerol  (cytosol)

86. palmitoyl-UDP-glucosyltransferase (diglucosyl) (rxn10271_c)
   Monoglucosyl-1,2 dipalmitoylglycerol + UDP-glucose ⇌ Diglucosyl-1,2 dipalmitoylglycerol + UDP  (cytosol)

87. Fatty acid oxidation (tetradecanoate) (rxn10105_c)
   6 NADH + PPi + AMP + 7 Acetyl-CoA + 7 H+ + 6 FADH2 → 6 H2O + ATP + 6 NAD + 7 CoA + 6 FAD + Myristic acid  (cytosol)

88. alcohol dehydrogenase [NAD(P)+] (rxn36076_c), EC 1.1.1.71
   NADP + H+ + Fenchyl alcohol ⇌ NADPH + (S)-(-)-Citronellal  (cytosol)

89. Aldehyde Dehydrogenase [Nad(P)+] (rxn36503_c), EC 1.2.1.5
   (S)-(-)-Citronellal + H2O + NADP ⇌ Decanoate + NADPH  (cytosol)

90. mevalonate kinase (gtp) (rxn09615_c)
   GTP + Mevalonic acid ⇌ 5-phosphomevalonate + GDP + H+  (cytosol)

91. rxn47121_c
   UTP + Deoxyadenosine ⇌ UDP + H+ + dAMP  (cytosol)

92. cardiolipin synthase (periplasmic, n-C18:0) (rxn08231_c)
   2 Phosphatidylglycerol dioctadecanoyl ⇌ cardiolipin tetraoctadecanoyl + Glycerol  (cytosol)

93. cardiolipin hydrolase (periplasm, n-C18:0) (rxn08224_c)
   cardiolipin tetraoctadecanoyl + H2O ⇌ 1,2-dioctadecanoyl-sn-glycerol 3-phosphate + Phosphatidylglycerol dioctadecanoyl  (cytosol)